Taurine and hypotaurine metabolism - Chryseobacterium carnipullorum
KEGG pathway ccau00430
Organism: Chryseobacterium carnipullorum (Prokaryotes > Bacteria > Bacteroidota > Chryseobacterium)
The steps and any description are KEGG's general ones. This genome's genes are matched to them by orthology.
Class: Metabolism > Metabolism of other amino acids

## Reactions
- Taurine => 5-L-Glutamyl-taurine. (5-L-Glutamyl)-peptide + Taurine <=> Peptide + 5-L-Glutamyl-taurine (R01687, EC 2.3.2.2). Catalysed by gamma-glutamyltranspeptidase / glutathione hydrolase: ggt (EG346_22825).
- L-Alanine <=> Pyruvate. L-Alanine + NAD+ + H2O <=> Pyruvate + Ammonia + NADH + H+ (R00396, EC 1.4.1.1). Catalysed by alanine dehydrogenase: EG346_23855.
